Nucleotide interconversion in Erysipelatoclostridium ramosum ERR2221231
Subsystem of AGORA2 Erysipelatoclostridium ramosum ERR2221231, a genome-scale metabolic model of Erysipelatoclostridium ramosum ERR2221231, version 2.01. It holds 40 reactions and 31 genes.

1. Adenylate Kinase, EC 2.7.4.3
   AMP + ATP <=> 2 ADP  (cytosol)
   Genes: ERR2221231.contigs.RAST.CDS.2571

2. Adenylate Cyclase, EC 4.6.1.1
   ATP => 3,5-cyclic AMP(1-) + Diphosphate  (cytosol)
   Genes: ERR2221231.contigs.RAST.CDS.3095 or ERR2221231.contigs.RAST.CDS.3095

3. ADPribose Diphosphatase, EC 3.6.1.13
   ADPribose + H2O => AMP + 2 H+ + alpha-D-Ribose 5-phosphate  (cytosol)
   Genes: ERR2221231.contigs.RAST.CDS.1875 or ERR2221231.contigs.RAST.CDS.717

4. Adenylosuccinate Synthase, EC 6.3.4.4
   L-aspartate + GTP + IMP => N6-(1,2-Dicarboxyethyl)-AMP + GDP + 2 H+ + phosphate  (cytosol)
   Genes: ERR2221231.contigs.RAST.CDS.2240

5. 3, 5-Bisphosphate Nucleotidase, EC 3.1.3.7, 3.1.3.97
   H2O + adenosine 3,5-bismonophosphate(4-) => AMP + phosphate  (cytosol)

6. ATPcytidine 5-Phosphotransferase, EC 2.7.1.213, 2.7.1.48
   ATP + Cytidine => ADP + CMP + H+  (cytosol)
   Genes: ERR2221231.contigs.RAST.CDS.1860 or ERR2221231.contigs.RAST.CDS.2458

7. cytidine kinase (GTP), EC 2.7.1.213, 2.7.1.48
   Cytidine + GTP => CMP + GDP + H+  (cytosol)
   Genes: ERR2221231.contigs.RAST.CDS.1860 or ERR2221231.contigs.RAST.CDS.2458

8. ITPcytidine 5-phosphotransferase, EC 2.7.4.14
   Cytidine + ITP(3-) => CMP + H+ + IDP(3-)  (cytosol)
   Genes: ERR2221231.contigs.RAST.CDS.3170 or ERR2221231.contigs.RAST.CDS.1425 or ERR2221231.contigs.RAST.CDS.2137

9. Cytidylate Kinase (CMP), EC 2.7.4.14, 2.7.4.25
   ATP + CMP <=> ADP + CDP  (cytosol)
   Genes: ERR2221231.contigs.RAST.CDS.2137 or ERR2221231.contigs.RAST.CDS.1425 or ERR2221231.contigs.RAST.CDS.3170

10. Nucleoside-Diphosphate Kinase (ATP:CDP), EC 2.7.4.6
   ATP + CDP <=> ADP + CTP  (cytosol)

11. ribonucleoside-triphosphate reductase (CTP), EC 1.17.4.2
   CTP + Reduced thioredoxin => dCTP + H2O + Oxidized thioredoxin  (cytosol)
   Genes: ERR2221231.contigs.RAST.CDS.2054 or ERR2221231.contigs.RAST.CDS.1665 or ERR2221231.contigs.RAST.CDS.3322 or ERR2221231.contigs.RAST.CDS.2053

12. Ribonucleoside-Diphosphate Reductase (CDP), EC 1.17.4.1
   CDP + Reduced thioredoxin => dCDP + H2O + Oxidized thioredoxin  (cytosol)
   Genes: ERR2221231.contigs.RAST.CDS.1335 or (unknown gene and ERR2221231.contigs.RAST.CDS.2190 and unknown gene) or ERR2221231.contigs.RAST.CDS.1334

13. Cytidylate Kinase (dCMP), EC 2.7.4.13, 2.7.4.14, 2.7.4.25
   ATP + dCMP <=> ADP + dCDP  (cytosol)
   Genes: ERR2221231.contigs.RAST.CDS.2137 or ERR2221231.contigs.RAST.CDS.3170 or ERR2221231.contigs.RAST.CDS.1425

14. Deoxyguanylate Kinase (dGMP:ATP), EC 2.7.4.12, 2.7.4.13, 2.7.4.8
   ATP + dGMP <=> ADP + dGDP  (cytosol)
   Genes: ERR2221231.contigs.RAST.CDS.3048

15. Deoxyuridine Kinase (ATP:Deoxyuridine), EC 2.7.1.145, 2.7.1.21
   ATP + Deoxyuridine => ADP + dUMP + H+  (cytosol)
   Genes: ERR2221231.contigs.RAST.CDS.2086

16. Thymidylate Synthase, EC 2.1.1.45
   dUMP + 5,10-Methylenetetrahydrofolate => 7,8-Dihydrofolate + dTMP  (cytosol)
   Genes: ERR2221231.contigs.RAST.CDS.408

17. DTMP Kinase, EC 2.7.4.12, 2.7.4.13, 2.7.4.9
   ATP + dTMP => ADP + dTDP  (cytosol)
   Genes: ERR2221231.contigs.RAST.CDS.2976

18. Nucleoside-Diphosphate Kinase (ATP:dTDP), EC 2.7.4.6
   ATP + dTDP <=> ADP + dTTP  (cytosol)

19. Deoxyuridine Phosphorylase, EC 2.4.2.1, 2.4.2.2, 2.4.2.3, 2.4.2.4
   Deoxyuridine + phosphate <=> 2-Deoxy-D-ribose 1-phosphate + uracil  (cytosol)
   Genes: (ERR2221231.contigs.RAST.CDS.1227 or ERR2221231.contigs.RAST.CDS.1449) or ERR2221231.contigs.RAST.CDS.3368

20. IMP Dehydrogenase, EC 1.1.1.205
   H2O + IMP + NAD+ => H+ + NADH + Xanthosine 5-phosphate  (cytosol)
   Genes: ERR2221231.contigs.RAST.CDS.1965

21. GMP Synthase, EC 6.3.5.2
   ATP + L-glutamine + H2O + Xanthosine 5-phosphate => AMP + L-glutamate + GMP + 2 H+ + Diphosphate  (cytosol)
   Genes: ERR2221231.contigs.RAST.CDS.2241

22. Guanylate Kinase (GMP:ATP), EC 2.7.4.8
   ATP + GMP <=> ADP + GDP  (cytosol)
   Genes: ERR2221231.contigs.RAST.CDS.3048

23. guanylate kinase (GMPdATP), EC 2.7.4.8
   dATP + GMP <=> dADP + GDP  (cytosol)
   Genes: ERR2221231.contigs.RAST.CDS.3048

24. ATP:AMP Phosphotransferase Ec:2.7.4.11
   ATP + dAMP(2-) <=> ADP + dADP  (cytosol)
   Genes: ERR2221231.contigs.RAST.CDS.2571

25. Nucleoside-Diphosphate Kinase (ATP:GDP), EC 2.7.4.6
   ATP + GDP <=> ADP + GTP  (cytosol)

26. Nucleoside-Diphosphate Kinase (ATP:UDP), EC 2.7.4.6
   ATP + UDP <=> ADP + UTP  (cytosol)

27. CTP Synthase (NH3), EC 6.3.4.2
   ATP + Ammonium + UTP => ADP + CTP + 2 H+ + phosphate  (cytosol)
   Genes: ERR2221231.contigs.RAST.CDS.2682

28. UTPcytidine 5-phosphotransferase, EC 2.7.1.48
   Cytidine + UTP => CMP + H+ + UDP  (cytosol)
   Genes: ERR2221231.contigs.RAST.CDS.1860 or ERR2221231.contigs.RAST.CDS.2458

29. ribonucleoside-triphosphate reductase (UTP), EC 1.17.4.2
   Reduced thioredoxin + UTP => dUTP + H2O + Oxidized thioredoxin  (cytosol)
   Genes: ERR2221231.contigs.RAST.CDS.3322 or ERR2221231.contigs.RAST.CDS.2053 or ERR2221231.contigs.RAST.CDS.1665 or ERR2221231.contigs.RAST.CDS.2054

30. Purine-Nucleoside Phosphorylase (Adenosine), EC 2.4.2.1
   Adenosine + phosphate <=> Adenine + alpha-D-Ribose 1-phosphate  (cytosol)
   Genes: ERR2221231.contigs.RAST.CDS.1227 or ERR2221231.contigs.RAST.CDS.1449

31. Purine-Nucleoside Phosphorylase (Xanthosine), EC 2.4.2.-, 2.4.2.1
   phosphate + xanthosine <=> alpha-D-Ribose 1-phosphate + Xanthine  (cytosol)
   Genes: ERR2221231.contigs.RAST.CDS.1227 or ERR2221231.contigs.RAST.CDS.1449

32. Ribonucleoside-Diphosphate Reductase (ADP), EC 1.17.4.1
   ADP + Reduced thioredoxin => dADP + H2O + Oxidized thioredoxin  (cytosol)
   Genes: ERR2221231.contigs.RAST.CDS.1335 or (unknown gene and ERR2221231.contigs.RAST.CDS.2190 and unknown gene) or ERR2221231.contigs.RAST.CDS.1334

33. Ribonucleoside-Diphosphate Reductase (GDP), EC 1.17.4.1
   GDP + Reduced thioredoxin => dGDP + H2O + Oxidized thioredoxin  (cytosol)
   Genes: ERR2221231.contigs.RAST.CDS.1335 or (unknown gene and ERR2221231.contigs.RAST.CDS.2190 and unknown gene) or ERR2221231.contigs.RAST.CDS.1334

34. Ribonucleoside-Diphosphate Reductase (UDP), EC 1.17.4.1
   Reduced thioredoxin + UDP => dUDP + H2O + Oxidized thioredoxin  (cytosol)
   Genes: ERR2221231.contigs.RAST.CDS.1335 or unknown genes and ERR2221231.contigs.RAST.CDS.2190) or ERR2221231.contigs.RAST.CDS.1334

35. ribonucleoside-triphosphate reductase (ATP), EC 1.17.4.2
   ATP + Reduced thioredoxin => dATP + H2O + Oxidized thioredoxin  (cytosol)
   Genes: ERR2221231.contigs.RAST.CDS.2054 or ERR2221231.contigs.RAST.CDS.1665 or ERR2221231.contigs.RAST.CDS.2053 or ERR2221231.contigs.RAST.CDS.3322

36. ribonucleoside-triphosphate reductase (GTP), EC 1.17.4.2
   GTP + Reduced thioredoxin => dGTP + H2O + Oxidized thioredoxin  (cytosol)
   Genes: ERR2221231.contigs.RAST.CDS.3322 or ERR2221231.contigs.RAST.CDS.2053 or ERR2221231.contigs.RAST.CDS.1665 or ERR2221231.contigs.RAST.CDS.2054

37. Nucleoside triphosphate tripolyhydrolase, EC 3.1.5.1
   dGTP + H2O => Deoxyguanosine + triphosphate(5-)  (cytosol)
   Genes: ERR2221231.contigs.RAST.CDS.1451 or ERR2221231.contigs.RAST.CDS.758 or ERR2221231.contigs.RAST.CDS.3473 or ERR2221231.contigs.RAST.CDS.41

38. adenylate kinase (Inorganic triphosphate), EC 2.7.4.3
   AMP + triphosphate(5-) <=> ADP + Diphosphate  (cytosol)
   Genes: ERR2221231.contigs.RAST.CDS.2571

39. Thymidine Kinase (ATP:Thymidine), EC 2.7.1.145, 2.7.1.21
   ATP + Thymidine => ADP + dTMP + H+  (cytosol)
   Genes: ERR2221231.contigs.RAST.CDS.2086

40. UMP Kinase, EC 2.7.4.14, 2.7.4.22, 2.7.4.4
   ATP + UMP <=> ADP + UDP  (cytosol)

Genes: ERR2221231.contigs.RAST.CDS.2571, ERR2221231.contigs.RAST.CDS.3095, ERR2221231.contigs.RAST.CDS.1875, ERR2221231.contigs.RAST.CDS.717, ERR2221231.contigs.RAST.CDS.2240, ERR2221231.contigs.RAST.CDS.2682, ERR2221231.contigs.RAST.CDS.1860, ERR2221231.contigs.RAST.CDS.2458, ERR2221231.contigs.RAST.CDS.3170, ERR2221231.contigs.RAST.CDS.1425, ERR2221231.contigs.RAST.CDS.2137, ERR2221231.contigs.RAST.CDS.3048, ERR2221231.contigs.RAST.CDS.2976, ERR2221231.contigs.RAST.CDS.2086, ERR2221231.contigs.RAST.CDS.1227, ERR2221231.contigs.RAST.CDS.1449, ERR2221231.contigs.RAST.CDS.3368, ERR2221231.contigs.RAST.CDS.2241, ERR2221231.contigs.RAST.CDS.1965, ERR2221231.contigs.RAST.CDS.1451, ERR2221231.contigs.RAST.CDS.758, ERR2221231.contigs.RAST.CDS.3473, ERR2221231.contigs.RAST.CDS.41, ERR2221231.contigs.RAST.CDS.1335, ERR2221231.contigs.RAST.CDS.2190, ERR2221231.contigs.RAST.CDS.1334, ERR2221231.contigs.RAST.CDS.2054, ERR2221231.contigs.RAST.CDS.1665, ERR2221231.contigs.RAST.CDS.2053, ERR2221231.contigs.RAST.CDS.3322, ERR2221231.contigs.RAST.CDS.408